RNA processing > pre-mRNA splicing > spliceosome assembly and disassembly > RNA helicase activities
Sequoiadendron giganteum, MapMan bin assignment (PLAZA 5.0)

Identifier: 16.2.7.1
Parent bin: RNA processing > pre-mRNA splicing > spliceosome assembly and disassembly
Child terms with annotated genes: RNA processing > pre-mRNA splicing > spliceosome assembly and disassembly > RNA helicase activities > RNA helicase (Prp5) (1); RNA processing > pre-mRNA splicing > spliceosome assembly and disassembly > RNA helicase activities > RNA helicase (Brr2) (3); RNA processing > pre-mRNA splicing > spliceosome assembly and disassembly > RNA helicase activities > RNA helicase (Prp2) (2); RNA processing > pre-mRNA splicing > spliceosome assembly and disassembly > RNA helicase activities > RNA helicase (Prp16) (2); RNA processing > pre-mRNA splicing > spliceosome assembly and disassembly > RNA helicase activities > RNA helicase (Prp22) (1)

RNA processing > pre-mRNA splicing > spliceosome assembly and disassembly > RNA helicase activities > RNA helicase (Prp5) (1):
SEGI_23155

RNA processing > pre-mRNA splicing > spliceosome assembly and disassembly > RNA helicase activities > RNA helicase (Brr2) (3):
SEGI_01233, SEGI_03458, SEGI_24110

RNA processing > pre-mRNA splicing > spliceosome assembly and disassembly > RNA helicase activities > RNA helicase (Prp2) (2):
SEGI_12748, SEGI_38462

RNA processing > pre-mRNA splicing > spliceosome assembly and disassembly > RNA helicase activities > RNA helicase (Prp16) (2):
SEGI_14407, SEGI_28213

RNA processing > pre-mRNA splicing > spliceosome assembly and disassembly > RNA helicase activities > RNA helicase (Prp22) (1):
SEGI_39563
